# Glyoxylate and dicarboxylate metabolism - Candidatus Wolbachia massiliensis
KEGG pathway wms00630
Organism: Candidatus Wolbachia massiliensis (Prokaryotes > Bacteria > Alphaproteobacteria > Wolbachia)
Projected from a reference pathway through KEGG orthologs, so not all of it need apply to this organism.
Only part of this genome's gene assignments is listed here.
Class: Metabolism > Carbohydrate metabolism

Reactions
Propanoyl-CoA => (S)-Methylmalonyl-CoA. ATP + Propanoyl-CoA + HCO3- <=> ADP + Orthophosphate + (S)-Methylmalonyl-CoA (R01859, EC 6.4.1.3). Catalysed by propionyl-CoA carboxylase alpha subunit: ID128_01610.
Glycine => L-Serine. 5,10-Methylenetetrahydrofolate + Glycine + H2O <=> Tetrahydrofolate + L-Serine (R00945, EC 2.1.2.1). Catalysed by glycine hydroxymethyltransferase: ID128_01290.
Glycine => Ammonia. Glycine + Tetrahydrofolate + NAD+ <=> 5,10-Methylenetetrahydrofolate + Ammonia + CO2 + NADH + H+ (R01221, EC 1.4.1.27). Catalysed by dihydrolipoyl dehydrogenase: lpdA (ID128_00110), lpdA (ID128_00120).
Citrate <=> cis-Aconitate. Citrate <=> cis-Aconitate + H2O (R01325, EC 4.2.1.3). Catalysed by aconitate hydratase A / 2-methylisocitrate dehydratase: acnA (ID128_03125).
cis-Aconitate <=> Isocitrate. Isocitrate <=> cis-Aconitate + H2O (R01900, EC 4.2.1.3). Catalysed by aconitate hydratase A / 2-methylisocitrate dehydratase: acnA.
(S)-Malate <=> Oxaloacetate. (S)-Malate + NAD+ <=> Oxaloacetate + NADH + H+ (R00342, EC 1.1.1.37). Catalysed by malate dehydrogenase: mdh (ID128_00730).
